A KEGG organism pathway
Organism: Pseudoalteromonas agarivorans (Prokaryotes > Bacteria > other Gammaproteobacteria > Pseudoalteromonas)
Projected from a reference pathway through KEGG orthologs, so not all of it need apply to this organism.

## Reactions
L-Methionine => S-Adenosyl-L-methionine. Orthophosphate + Diphosphate + S-Adenosyl-L-methionine <=> ATP + L-Methionine + H2O (R00177, EC 2.5.1.6). Catalysed by S-adenosylmethionine synthetase: metK (PAGA_a0856).
cis-beta-D-Glucosyl-2-hydroxycinnamate => cis-2-Hydroxycinnamate. cis-beta-D-Glucosyl-2-hydroxycinnamate + H2O <=> cis-2-Hydroxycinnamate + D-Glucose (R04998, EC 3.2.1.21). Catalysed by beta-glucosidase: bglX (PAGA_a1645); beta-glucosidase: bglB (PAGA_a1642).
3-Dehydroshikimate => 3,5-Dehydroshikimate. 3-Dehydroshikimate + NADP+ <=> 3,5-Dehydroshikimate + NADPH + H+ (R12885, EC 1.1.1.25). Catalysed by shikimate dehydrogenase: aroE (PAGA_a0039).

The pathway described above: Biosynthesis of various plant secondary metabolites - Pseudoalteromonas agarivorans
KEGG pathway paga00999
Class: Metabolism > Biosynthesis of other secondary metabolites
